A KEGG organism pathway
Organism: Tropicibacter oceani (Prokaryotes > Bacteria > Alphaproteobacteria > Tropicibacter)
Projected from a reference pathway through KEGG orthologs, so not all of it need apply to this organism.

Reactions
- 2-Chloroethanol => Chloroacetaldehyde. 2-Chloroethanol + 2 Ferricytochrome c <=> Chloroacetaldehyde + 2 Ferrocytochrome c + 2 H+ (R05285, EC 1.1.2.8). Catalysed by alcohol dehydrogenase (cytochrome c): QF118_12805.
- Chloroacetaldehyde => Chloroacetic acid. Chloroacetaldehyde + NAD+ + H2O <=> Chloroacetic acid + NADH + H+ (R05286, EC 1.2.1.3). Catalysed by aldehyde dehydrogenase (NAD+): QF118_00245, QF118_02130, QF118_04765.
- Chloroacetic acid => Glycolate. Chloroacetic acid + H2O <=> Glycolate + Hydrochloric acid (R05287, EC 3.8.1.2, 3.8.1.3). Catalysed by 2-haloacid dehalogenase: QF118_04825; haloacetate dehalogenase: QF118_02100.
- trans-3-Chloro-2-propene-1-ol => trans-3-Chloroallyl aldehyde. trans-3-Chloro-2-propene-1-ol + NAD+ <=> trans-3-Chloroallyl aldehyde + NADH + H+ (R05233, EC 1.1.1.1). Catalysed by S-(hydroxymethyl)glutathione dehydrogenase / alcohol dehydrogenase: QF118_01195.
- trans-3-Chloroallyl aldehyde => trans-3-Chloroacrylic acid. trans-3-Chloroallyl aldehyde + H2O <=> trans-3-Chloroacrylic acid + 2 H+ (R05237, EC 1.2.1.3). Catalysed by aldehyde dehydrogenase (NAD+): QF118_00245, QF118_02130, QF118_04765.
- cis-3-Chloro-2-propene-1-ol => cis-3-Chloroallyl aldehyde. cis-3-Chloro-2-propene-1-ol + NAD+ <=> cis-3-Chloroallyl aldehyde + NADH + H+ (R05234, EC 1.1.1.1). Catalysed by S-(hydroxymethyl)glutathione dehydrogenase / alcohol dehydrogenase: QF118_01195.
- cis-3-Chloroallyl aldehyde => cis-3-Chloroacrylic acid. cis-3-Chloroallyl aldehyde + H2O <=> cis-3-Chloroacrylic acid + 2 H+ (R05238, EC 1.2.1.3). Catalysed by aldehyde dehydrogenase (NAD+): QF118_00245, QF118_02130, QF118_04765.

The pathway described above: Chloroalkane and chloroalkene degradation - Tropicibacter oceani
KEGG pathway try00625
Class: Metabolism > Xenobiotics biodegradation and metabolism
